Mismatch repair - Arachis duranensis
KEGG pathway adu03430
Organism: Arachis duranensis (Eukaryotes > Plants > Eudicots > Pea family)
Derived from the reference map by orthology, which does not show that the pathway is active here.
Only part of this genome's gene assignments is listed here.
Class: Genetic Information Processing > Replication and repair

Genes:
* 107463292: DNA polymerase delta catalytic subunit [K02327; EC 2.7.7.7]
* 107492891: DNA polymerase delta subunit 2 [K02328]
* 107469269: single-stranded DNA-binding protein, mitochondrial [K03111]
* 107459908: DNA polymerase delta subunit 3 [K03504]
* 107481589: DNA polymerase delta subunit 4 [K03505]
* 107480807: DNA mismatch repair protein MutS2 [K07456]
* 107457674: replication protein A 70 kDa DNA-binding subunit A [K07466]
* 107468630: replication protein A 70 kDa DNA-binding subunit B [K07466]
* 107479089: LOW QUALITY PROTEIN: replication protein A 70 kDa DNA-binding subunit A-like [K07466]
* 107487112: replication protein A 70 kDa DNA-binding subunit E [K07466]
* 107491504: DNA mismatch repair protein MLH1 [K08734]
* 107469314: DNA mismatch repair protein MSH2 [K08735]
* 107467000: DNA mismatch repair protein MSH3 [K08736]
* 107492388: DNA mismatch repair protein MSH6 [K08737]
* 107487401: DNA mismatch repair protein MLH3 [K08739]
* 107493972: replication protein A 14 kDa subunit B [K10740]
* 107476467: DNA ligase 1 [K10747; EC 6.5.1.1, 6.5.1.6, 6.5.1.7]
* 107477698: replication factor C subunit 1 [K10754]
* 107460710: replication factor C subunit 2 [K10755]
* 107470573: replication factor C subunit 2 [K10755]
* 107475932: DNA mismatch repair protein PMS2 [K10858]
